PpGpp biosynthesis in Symbiobacterium thermophilum IAM 14863

Class: Purine metabolism. Proteins placed by automatic annotation (unreviewed entries).

Sub-pathway: ppGpp from GTP
Step 1 of 2: GTP diphosphokinase (EC 2.7.6.5). Genes: STH2437 (Q67LM4)
  GTP + ATP = guanosine 3'-diphosphate 5'-triphosphate + AMP [RHEA:22088]

Not placed at a step:
Other members. Genes: STH1636 (Q67NX2)
